RNA biosynthesis > transcriptional regulation > transcription factor (TIFY)
Sorghum bicolor, MapMan bin assignment (PLAZA 5.0)

Identifier: 15.5.43
Parent bin: RNA biosynthesis > transcriptional regulation

Genes assigned to this bin (14):
LOC8079184 LOC8055801 LOC8077075 LOC8072010 LOC8059788 LOC8067866 LOC8062785 LOC8083641 Sobic.001G482700 Sobic.001G482600 LOC8075393 LOC8062740 LOC8079603 LOC8067868
